MapMan bin: Redox homeostasis > ascorbate-based redox regulation > ascorbate metabolism
Species: Brassica oleracea
Database: MapMan bin assignment (PLAZA 5.0)
Identifier: 10.5.6
Parent bin: Redox homeostasis > ascorbate-based redox regulation
Child terms with annotated genes: Redox homeostasis > ascorbate-based redox regulation > ascorbate metabolism > L-galactose biosynthesis pathway (20); Redox homeostasis > ascorbate-based redox regulation > ascorbate metabolism > L-gulose and D-gluconorate biosynthesis pathways (8); Redox homeostasis > ascorbate-based redox regulation > ascorbate metabolism > ascorbate transporter (3)

Redox homeostasis > ascorbate-based redox regulation > ascorbate metabolism > L-galactose biosynthesis pathway (20):
BolC1t02237H, BolC1t05894H, BolC2t08394H, BolC2t11833H, BolC3t15023H, BolC3t15377H, BolC3t16300H, BolC3t19512H, BolC3t20939H, BolC4t22293H, BolC4t22389H, BolC4t28259H, BolC4t28682H, BolC5t35057H, BolC5t35076H, BolC7t44548H, BolC7t46003H, BolC7t46260H, BolC7t46427H, BolC8t48677H

Redox homeostasis > ascorbate-based redox regulation > ascorbate metabolism > L-gulose and D-gluconorate biosynthesis pathways (8):
- BolC9t59356H
- BolC9t57654H
- BolC2t06469H
- BolC2t06465H
- BolC9t57652H
- BolC4t21775H
- BolC2t07636H
- BolC4t21774H

Redox homeostasis > ascorbate-based redox regulation > ascorbate metabolism > ascorbate transporter (3):
- BolC3t16196H
- BolC4t23642H
- BolC9t52969H
